Hydrogen sulfide biosynthesis in Micromonospora humi

Class: Sulfur metabolism. Proteins placed by automatic annotation (unreviewed entries).

Sub-pathway: sulfite from sulfate
Step 1 of 3: sulfate adenylyltransferase (EC 2.7.7.4). Genes: cysN (GA0070213_104312, A0A1C5I1T7)
  sulfate + ATP + H(+) = adenosine 5'-phosphosulfate + diphosphate [RHEA:18133]
Step 2 of 3: adenylyl-sulfate kinase (EC 2.7.1.25). Genes: cysC (GA0070213_12440, A0A1C5K8S0)
  adenosine 5'-phosphosulfate + ATP = 3'-phosphoadenylyl sulfate + ADP + H(+) [RHEA:24152]
